Clusters of the STRING functional association network
Organism: Brachypodium distachyon

Mixed, incl. Homeobox-leucine zipper protein GLABRA2/ANL2/PDF2/ATML1-like, and Cold-regulated 413 protein: A0A0Q3F5R8, A0A0Q3FB29, LOC100823567, A0A0Q3H2M2, LOC100844112, A0A0Q3P219, A0A2K2DK46, A0A2K2DPM3, I1GQ54_BRADI, I1H456_BRADI, I1HNN2_BRADI, I1I0U1_BRADI, I1J240_BRADI
Mixed, incl. Sesquiterpene biosynthetic process, and ACT domain: LOC100823567, A0A0Q3H2M2, A0A0Q3P219, I1H456_BRADI, I1HNN2_BRADI
Mixed, incl. Protein of unknown function DUF716, and Non-membrane spanning protein tyrosine kinase activity: LOC100839311, A0A0Q3HK89, LOC104581552, I1HSB7_BRADI, I1IQJ6_BRADI
Mixed, incl. Poly (ADP-ribose) glycohydrolase (PARG), catalytic domain, and Protein of unknown function DUF2985: A0A0Q3GNH5, LOC112272424, LOC100823577, I1I6Z4_BRADI, I1IQB7_BRADI
Mixed, incl. Protein of unknown function (DUF1644), and Mucilage biosynthetic process: I1H575_BRADI, I1HVC6_BRADI, I1HZ63_BRADI, I1ICJ5_BRADI, I1IY86_BRADI
Mixed, incl. Protein of unknown function DUF1644, and Preprophase band: LOC100842040, LOC100825899, LOC100822121, A0A2K2CV29, I1GNJ2_BRADI, I1GPC5_BRADI, I1H1Z6_BRADI, I1H7G7_BRADI, I1HCX7_BRADI, I1HMF9_BRADI, I1HQA8_BRADI, I1HTT7_BRADI, I1I4S2_BRADI, I1IER6_BRADI
Mixed, incl. Preprophase band, and BZR family: LOC100842040, LOC100825899, A0A2K2CV29, I1GNJ2_BRADI, I1GPC5_BRADI, I1HCX7_BRADI, I1HMF9_BRADI
Mixed, incl. AtDRB-like, first double-stranded RNA binding domain, plant, and Glutamine transport: I1H1Z6_BRADI, I1H7G7_BRADI, I1HTT7_BRADI, I1I4S2_BRADI, I1IER6_BRADI
Mixed, incl. PAM2-containing protein CID1/CID2, and Protein of unknown function (DUF1644): A0A0Q3EMT6, LOC100823632, LOC100825957, I1H5F1_BRADI, I1HAK9_BRADI, I1HLU4_BRADI
Mostly uncharacterized, incl. Senescence regulator, and Glycosyltransferase 61: LOC100840829, LOC100843856, LOC100825609, A0A0Q3JLT7, LOC100830877, LOC104583031, A0A2K2D215, A0A2K2D4P6, A0A2K2DCA4, A0A2K2DFH1, I1GLK4_BRADI, I1GMD7_BRADI, I1GMK3_BRADI, I1GP63_BRADI, I1GPZ4_BRADI, I1GSH1_BRADI, I1GTV4_BRADI, I1GTV5_BRADI, I1GTZ2_BRADI, I1GWE8_BRADI, I1GZE5_BRADI, I1H003_BRADI, I1H180_BRADI, I1H258_BRADI, I1H556_BRADI, I1H5E1_BRADI, I1H8Y8_BRADI, I1HG82_BRADI, I1HJG3_BRADI, I1HJU9_BRADI, I1HMS9_BRADI, I1HQ95_BRADI, I1HSZ0_BRADI, I1HZ64_BRADI, I1I8S6_BRADI, I1IAQ8_BRADI, I1IGC7_BRADI, I1IXJ2_BRADI, I1IY38_BRADI, I1J068_BRADI, I1J069_BRADI
Mostly uncharacterized, incl. Senescence regulator, and Protein of unknown function (DUF1644): LOC100825609, LOC104583031, A0A2K2D4P6, A0A2K2DFH1, I1GLK4_BRADI, I1GMD7_BRADI, I1GSH1_BRADI, I1GTV4_BRADI, I1GTV5_BRADI, I1GTZ2_BRADI, I1H003_BRADI, I1H258_BRADI, I1H556_BRADI, I1H5E1_BRADI, I1H8Y8_BRADI, I1HJU9_BRADI, I1HMS9_BRADI, I1HSZ0_BRADI, I1HZ64_BRADI, I1I8S6_BRADI, I1IAQ8_BRADI, I1IGC7_BRADI, I1IXJ2_BRADI, I1IY38_BRADI, I1J068_BRADI, I1J069_BRADI
Mixed, incl. Protein of unknown function (DUF4005), and Senescence regulator: LOC100825609, A0A2K2D4P6, I1GMD7_BRADI, I1GSH1_BRADI, I1GTV4_BRADI, I1GTV5_BRADI, I1GTZ2_BRADI, I1H258_BRADI, I1H5E1_BRADI, I1H8Y8_BRADI, I1HSZ0_BRADI, I1I8S6_BRADI, I1IGC7_BRADI, I1IXJ2_BRADI, I1IY38_BRADI, I1J068_BRADI
Mixed, incl. Senescence regulator, and Protein of unknown function DUF2985: LOC100825609, A0A2K2D4P6, I1GMD7_BRADI, I1GTV4_BRADI, I1GTV5_BRADI, I1GTZ2_BRADI, I1H258_BRADI, I1H8Y8_BRADI, I1HSZ0_BRADI, I1IGC7_BRADI, I1IXJ2_BRADI
Mixed, incl. Protein of unknown function (DUF1644), and Zf-FLZ domain: LOC100825609, A0A2K2D4P6, I1GTV5_BRADI, I1H258_BRADI, I1H8Y8_BRADI, I1IXJ2_BRADI
Mixed, incl. Protein of unknown function DUF2985, and Zinc finger protein JAGGED/STAMENLESS 1-like: I1GMD7_BRADI, I1GTV4_BRADI, I1GTZ2_BRADI, I1HSZ0_BRADI, I1IGC7_BRADI
Mixed, incl. Uncharacterized membrane protein At1g16860-like, and Agenet domain, plant type: I1GSH1_BRADI, I1H5E1_BRADI, I1I8S6_BRADI, I1IY38_BRADI, I1J068_BRADI
Mixed, incl. BZR family, and Protein of unknown function (DUF1644): LOC104583031, A0A2K2DFH1, I1GLK4_BRADI, I1H003_BRADI, I1H556_BRADI, I1HJU9_BRADI, I1HMS9_BRADI, I1HZ64_BRADI, I1IAQ8_BRADI, I1J069_BRADI
Mixed, incl. BZR family, and Protein of unknown function (DUF1644): LOC104583031, I1HJU9_BRADI, I1HZ64_BRADI, I1IAQ8_BRADI, I1J069_BRADI
Mostly uncharacterized, incl. MADF domain, and protein-FAD linkage: LOC100840829, LOC100843856, A0A0Q3JLT7, LOC100830877, A0A2K2D215, I1GP63_BRADI, I1GPZ4_BRADI, I1GWE8_BRADI, I1GZE5_BRADI, I1H180_BRADI, I1HG82_BRADI, I1HJG3_BRADI, I1HQ95_BRADI
Mixed, incl. MADF domain, and Protein localization to cell cortex: LOC100843856, A0A0Q3JLT7, A0A2K2D215, I1GP63_BRADI, I1GPZ4_BRADI, I1GWE8_BRADI, I1GZE5_BRADI, I1HG82_BRADI
Mixed, incl. T-complex 11, and Protein DEHYDRATION-INDUCED 19: I1HGG5_BRADI, I1HT41_BRADI, I1IAI6_BRADI, I1IF04_BRADI, I1IUZ0_BRADI, I1J1E5_BRADI
Mixed, incl. Zinc finger protein ZAT1/4/9, and Protein of unknown function DUF789: LOC100838074, I1GQS7_BRADI, I1H555_BRADI, I1HEW2_BRADI, I1I417_BRADI
Mixed, incl. Regulation of cytokinetic process, and MEKHLA domain: LOC100842356, LOC100843651, A0A0Q3KWB8, A0A2K2CH05, A0A2K2DF17, A0A2K2DFY2, I1GN30_BRADI, I1GSQ7_BRADI, I1I4S1_BRADI, I1IH35_BRADI
Mixed, incl. Beta-glucuronidase activity, and Homeobox-leucine zipper protein GLABRA2/ANL2/PDF2/ATML1-like: LOC100842356, LOC100843651, A0A2K2CH05, A0A2K2DF17, I1GSQ7_BRADI
Mixed, incl. Protein of unknown function DUF789, and WUSCHEL-related homeobox 13-like: LOC100834986, LOC100836146, LOC100827479, I1GLB1_BRADI, I1GVN2_BRADI, I1H2F4_BRADI, I1HUI8_BRADI
Mixed, incl. Blue (type 1) copper protein, binding site, and Xyloglucan biosynthetic process: LOC100822018, A0A2K2D9N2, LOC100825472, I1H567_BRADI, I1H690_BRADI, I1H691_BRADI, I1HSC9_BRADI, I1I4Q8_BRADI, I1IE95_BRADI, I1IHP1_BRADI, I1IHP7_BRADI, I1IKT3_BRADI, I1INY2_BRADI, I1IPA3_BRADI, I1J0T4_BRADI
Mixed, incl. Mucopolysaccharide metabolic process, and Blue (type 1) copper protein, binding site: A0A2K2D9N2, I1H567_BRADI, I1H690_BRADI, I1HSC9_BRADI, I1IHP1_BRADI, I1J0T4_BRADI
Mixed, incl. Zinc finger protein WIP, and Regulation of response to oxidative stress: I1I4Q8_BRADI, I1IHP7_BRADI, I1IKT3_BRADI, I1INY2_BRADI, I1IPA3_BRADI
Exostosin-like: A0A0Q3HE87, LOC100838822, A0A0Q3J0H2, LOC100824741, A0A0Q3RLU6, A0A2K2CZP3, I1GTC0_BRADI, I1GWT5_BRADI, I1GXB8_BRADI, I1HH28_BRADI, I1HKQ6_BRADI, I1HUS4_BRADI, I1HUS7_BRADI, I1I4G2_BRADI, I1IA22_BRADI, I1INP2_BRADI, I1IX67_BRADI
Exostosin-like: LOC100838822, A0A0Q3J0H2, LOC100824741, A0A2K2CZP3, I1GTC0_BRADI, I1GWT5_BRADI, I1HH28_BRADI, I1HUS4_BRADI, I1HUS7_BRADI, I1I4G2_BRADI, I1IX67_BRADI
Glycosyl transferase 64 domain, and Exostosin family: LOC100824741, A0A2K2CZP3, I1HH28_BRADI, I1HUS7_BRADI, I1I4G2_BRADI, I1IX67_BRADI
Mixed, incl. Cis-zeatin O-beta-D-glucosyltransferase activity, and Glycosyltransferase 61: LOC100840786, I1H6N1_BRADI, I1HZW2_BRADI, I1HZW3_BRADI, I1I019_BRADI, I1I1D2_BRADI
Mixed, incl. Tetratricopeptide repeat, and Malectin domain: LOC100839558, LOC100824880, I1GWG6_BRADI, I1HT86_BRADI, I1ISA1_BRADI
Mixed, incl. Protein HEAT INTOLERANT 4, and Domain of unknown function DUF1664: LOC100827139, LOC104582510, LOC100844569, LOC100827580, A0A2K2CEP5, A0A2K2CJ59, A0A2K2DSF6, I1GZF3_BRADI, I1GZF4_BRADI, I1HST8_BRADI, I1I0W1_BRADI, I1I753_BRADI, I1IFJ7_BRADI, I1II98_BRADI, I1IPW6_BRADI
Protein HEAT INTOLERANT 4, and Domain of unknown function DUF1664: LOC104582510, A0A2K2CEP5, A0A2K2CJ59, I1I0W1_BRADI, I1II98_BRADI
Mixed, incl. Quinoprotein alcohol dehydrogenase-like superfamily, and Protein serine/threonine/tyrosine kinase activity: LOC100827139, LOC100844569, A0A2K2DSF6, I1HST8_BRADI, I1I753_BRADI, I1IPW6_BRADI
Mixed, incl. Protein EMSY-LIKE, plant, and SUZ domain: LOC100837286, LOC100844787, LOC100841070, LOC100824282, LOC100835878, LOC104581705, I1H1N2_BRADI, I1HFP9_BRADI, I1I3C3_BRADI, I1I5R7_BRADI, I1ILQ8_BRADI, I1IT11_BRADI, I1IY97_BRADI, I1J334_BRADI
Mixed, incl. SUZ domain, and Early nodulin 93 ENOD93 protein: I1H1N2_BRADI, I1I5R7_BRADI, I1ILQ8_BRADI, I1IT11_BRADI, I1IY97_BRADI
Mixed, incl. Protein EMSY-LIKE, plant, and Pat1-like: LOC100837286, LOC100844787, LOC100824282, LOC100835878, LOC104581705, I1I3C3_BRADI
Mixed, incl. Domain of unknown function DUF4050, and CCAAT/enhancer-binding protein C/EBP: LOC100823337, A0A0Q3LIL2, I1GUI0_BRADI, I1HZS2_BRADI, I1HZX3_BRADI, I1I7P0_BRADI
